# Acarbose and validamycin biosynthesis - Lactobacillus crispatus
KEGG pathway lcr00525
Organism: Lactobacillus crispatus (Prokaryotes > Bacteria > Bacilli > Lactobacillus)
Derived from the reference map by orthology, which does not show that the pathway is active here.
Class: Metabolism > Biosynthesis of other secondary metabolites

## Reactions
* D-Glucose 1-phosphate => dTDP-glucose. dTTP + D-Glucose 1-phosphate <=> Diphosphate + dTDP-glucose (R02328, EC 2.7.7.24). Catalysed by glucose-1-phosphate thymidylyltransferase: rfbA (LCRIS_01735).
* dTDP-glucose => dTDP-4-oxo-6-deoxy-D-glucose. dTDP-glucose <=> dTDP-4-oxo-6-deoxy-D-glucose + H2O (R06513, EC 4.2.1.46). Catalysed by dTDP-glucose 4,6-dehydratase: rfbB (LCRIS_01736).

## Compounds on the reference map, across all species
D-Glucose 1-phosphate; dTDP-glucose; dTDP-4-amino-4,6-dideoxy-D-glucose; Acarbose; dTDP-4-oxo-6-deoxy-D-glucose; Validamycin A; 2-epi-5-epi-Valiolone; 2-epi-5-epi-Valiolone 7-phosphate; 5-epi-Valiolone 7-phosphate; 5-epi-Valiolone; 2-Keto-5-epi-valiolone; Valienone; Valienone 7-phosphate; Salbostatin; Cetoniacytone A; Validoxylamine A; alpha-D-Sedoheptulopyranose 7-phosphate; Acarbose 7IV-phosphate; 5-epi-Valiolol 7-phosphate; 1-epi-Valienol 7-phosphate; 1,7-Diphospho-1-epi-valienol; NDP-1-epi-valienol 7-phosphate; dTDP-acarviose-7-phosphate; 1-epi-Valienol 1-phosphate; NDP-1-epi-valienol; Salbostatin 6'-phosphate; Validamine 7-phosphate; Validone 7-phosphate; Validoxylamine A 7'-phosphate; 2-Amino-5-epi-valiolone; 2-Aminovalienone; Cetoniacytone B; Validamycin B; Valienol 1-phosphate; GDP-valienol; Valienol 7-phosphate

## Related pathways
* Pentose phosphate pathway; Amino sugar and nucleotide sugar metabolism
